MapMan bin: Photosynthesis > calvin cycle > ribulose-1,5-bisphosphat carboxylase/oxygenase (RuBisCo) activity > RuBisCo assembly > CPN60 chaperonin heterodimer > subunit beta
Species: Prasinoderma coloniale
Database: MapMan bin assignment (PLAZA 5.0)
Identifier: 1.2.1.2.1.2
Parent bin: Photosynthesis > calvin cycle > ribulose-1,5-bisphosphat carboxylase/oxygenase (RuBisCo) activity > RuBisCo assembly > CPN60 chaperonin heterodimer

Genes assigned to this bin (1):
- PRCOL_00006934
